RNA polymerase in Candidatus Accumulibacter similis

Genome GCA_013347225.1 (Betaproteobacteria); 8 of 16 orthologous groups present.

- RpoA, DNA-directed RNA polymerase, alpha subunit/40 kD subunit (COG0202): HT579_06105 (QKS28537.1, 324 aa)
- RpoB, DNA-directed RNA polymerase, beta subunit/140 kD subunit (COG0085): HT579_05940 (QKS28506.1, 1427 aa)
- RpoC, DNA-directed RNA polymerase, beta' subunit/160 kD subunit (COG0086): HT579_05945 (QKS28507.1, 1404 aa)
- RpoD, DNA-directed RNA polymerase, sigma subunit (sigma70/sigma32) (COG0568): HT579_01625 (QKS31437.1, 287 aa), HT579_20135 (QKS31023.1, 318 aa), HT579_21840 (QKS31334.1, 647 aa)
- RpoE, DNA-directed RNA polymerase specialized sigma subunit, sigma24 family (COG1595): HT579_07300 (QKS28743.1, 214 aa), HT579_07815 (QKS28834.1, 220 aa), HT579_08035 (QKS28869.1, 180 aa), HT579_11310 (QKS29442.1, 199 aa), HT579_14540 (QKS30030.1, 194 aa), HT579_15635 (QKS30228.1, 259 aa), HT579_18090 (QKS30658.1, 196 aa), HT579_21125 (QKS31747.1, 187 aa)
- RpoN, DNA-directed RNA polymerase specialized sigma subunit, sigma54 homolog (COG1508): HT579_04690 (QKS28292.1, 475 aa)
- RpoZ, DNA-directed RNA polymerase, subunit K/omega (COG1758): HT579_20300 (QKS31055.1, 68 aa)
- FliA, DNA-directed RNA polymerase specialized sigma subunit (COG1191): HT579_06145 (QKS28543.1, 249 aa)
Not found in this genome: RpoE (COG3343), RpoEps (COG5503), RpoF (COG1460), RPB5 (COG2012), RPB7 (COG1095), RPB9 (COG1594), RPB11 (COG1761), RPC10 (COG1996)
